Secondary bile acid biosynthesis - Cellulomonas fengjieae
KEGG pathway cfen00121
Organism: Cellulomonas fengjieae (Prokaryotes > Bacteria > Actinomycetota > Cellulomonas)
Projected from a reference pathway through KEGG orthologs, so not all of it need apply to this organism.
Class: Metabolism > Lipid metabolism

Genes
* bsh (KG102_16480): choloylglycine hydrolase [K01442; EC 3.5.1.24]
